L-isoleucine biosynthesis in Gluconacetobacter johannae

Class: Amino-acid biosynthesis. Proteins placed by automatic annotation (unreviewed entries).

Sub-pathway: L-isoleucine from 2-oxobutanoate
Step 1 of 4: acetolactate synthase (EC 2.2.1.6). Genes: ilvB (HLH21_08580, A0A7W4J764), ilvN (HLH21_08575, A0A7W4J7E8)
  2 pyruvate + H(+) = (2S)-2-acetolactate + CO2 [RHEA:25249]
Step 2 of 4: ketol-acid reductoisomerase (NADP(+)) (EC 1.1.1.86); ketol-acid reductoisomerase [NAD(P)(+)] (EC 1.1.1.383). Genes: ilvC (HLH21_08570, A0A7W4J765)
  (2R)-2,3-dihydroxy-3-methylbutanoate + NADP(+) = (2S)-2-acetolactate + NADPH + H(+) [RHEA:22068]
  (2R,3R)-2,3-dihydroxy-3-methylpentanoate + NADP(+) = (S)-2-ethyl-2-hydroxy-3-oxobutanoate + NADPH + H(+) [RHEA:13493]
Step 3 of 4: dihydroxy-acid dehydratase (EC 4.2.1.9). Genes: ilvD (HLH21_09635, A0A7W4P3T7)
  (2R)-2,3-dihydroxy-3-methylbutanoate = 3-methyl-2-oxobutanoate + H2O [RHEA:24809]
  (2R,3R)-2,3-dihydroxy-3-methylpentanoate = (S)-3-methyl-2-oxopentanoate + H2O [RHEA:27694]
Step 4 of 4: branched-chain-amino-acid transaminase (EC 2.6.1.42). Genes: HLH21_03935 (A0A7W4J5F3)
  L-leucine + 2-oxoglutarate = 4-methyl-2-oxopentanoate + L-glutamate [RHEA:18321]
  L-valine + 2-oxoglutarate = 3-methyl-2-oxobutanoate + L-glutamate [RHEA:24813]
  L-isoleucine + 2-oxoglutarate = (S)-3-methyl-2-oxopentanoate + L-glutamate [RHEA:24801]
